Nitrogen metabolism in Rhodotorula toruloides

Class: Energy metabolism. Proteins placed by automatic annotation (unreviewed entries).

Member: glutamate synthase (NADH) (EC 1.4.1.14). Genes: FGENESH: predicted gene_8.25 (BN2166_0041700, A0A0K3CF34)
  2 L-glutamate + NAD(+) = L-glutamine + 2-oxoglutarate + NADH + H(+) [RHEA:13753]
